Butanoate metabolism in Rossellomorea aquimaris

Class: Lipid metabolism. Proteins placed by automatic annotation (unreviewed entries).

Other members. Genes: BHE18_13240 (A0A1J6W7F3)
